Na+-translocating Fd:NADH oxidoreductase in Azospira oryzae PS

Genome GCF_000236665.1 (Betaproteobacteria); 6 of 6 orthologous groups present.

- RnfA, Na+-translocating ferredoxin:NAD+ oxidoreductase RNF, RnfA subunit (COG4657; EC 7.2.1.2): DSUI_RS14575 (WP_043799495.1, 194 aa)
  2 reduced [2Fe-2S]-[ferredoxin] + Na(+)(in) + NAD(+) + H(+) = 2 oxidized [2Fe-2S]-[ferredoxin] + Na(+)(out) + NADH
- RnfB, Na+-translocating ferredoxin:NAD+ oxidoreductase RNF, RnfB subunit (COG2878; EC 7.2.1.2): DSUI_RS14580 (WP_014237996.1, 180 aa)
  2 reduced [2Fe-2S]-[ferredoxin] + Na(+)(in) + NAD(+) + H(+) = 2 oxidized [2Fe-2S]-[ferredoxin] + Na(+)(out) + NADH
- RnfC, Na+-translocating ferredoxin:NAD+ oxidoreductase  RNF, RnfC subunit (COG4656; EC 7.2.1.2): DSUI_RS14585 (WP_014237997.1, 593 aa)
  2 reduced [2Fe-2S]-[ferredoxin] + Na(+)(in) + NAD(+) + H(+) = 2 oxidized [2Fe-2S]-[ferredoxin] + Na(+)(out) + NADH
- RnfD, Na+-translocating ferredoxin:NAD+ oxidoreductase  RNF, RnfD subunit (COG4658; EC 7.2.1.2): DSUI_RS14590 (WP_014237998.1, 329 aa)
  2 reduced [2Fe-2S]-[ferredoxin] + Na(+)(in) + NAD(+) + H(+) = 2 oxidized [2Fe-2S]-[ferredoxin] + Na(+)(out) + NADH
- RnfE, Na+-translocating ferredoxin:NAD+ oxidoreductase  RNF, RnfE subunit (COG4660; EC 7.2.1.2): DSUI_RS14600 (WP_197739074.1, 228 aa)
  2 reduced [2Fe-2S]-[ferredoxin] + Na(+)(in) + NAD(+) + H(+) = 2 oxidized [2Fe-2S]-[ferredoxin] + Na(+)(out) + NADH
- RnfG, Na+-translocating ferredoxin:NAD+ oxidoreductase RNF, RnfG subunit (COG4659; EC 7.2.1.2): DSUI_RS14595 (WP_014237999.1, 225 aa)
  2 reduced [2Fe-2S]-[ferredoxin] + Na(+)(in) + NAD(+) + H(+) = 2 oxidized [2Fe-2S]-[ferredoxin] + Na(+)(out) + NADH
